MapMan bin: Protein homeostasis > ubiquitin-proteasome system > ubiquitin-fold protein conjugation > ubiquitin conjugation (ubiquitylation) > ubiquitin-ligase E3 activities > RING-domain E3 ligase activities > E3 ubiquitin ligase (SINA)
Species: Brassica rapa
Database: MapMan bin assignment (PLAZA 5.0)
Identifier: 19.2.2.1.4.3.5
Parent bin: Protein homeostasis > ubiquitin-proteasome system > ubiquitin-fold protein conjugation > ubiquitin conjugation (ubiquitylation) > ubiquitin-ligase E3 activities > RING-domain E3 ligase activities

Genes assigned to this bin (19):
BraA01t01871Z, BraA02t07180Z, BraA03t11044Z, BraA03t11568Z, BraA03t12987Z, BraA04t15810Z, BraA04t16001Z, BraA04t17174Z, BraA05t20365Z, BraA07t29168Z, BraA07t29658Z, BraA07t30037Z, BraA07t30215Z, BraA07t30974Z, BraA07t30976Z, BraA07t31182Z, BraA08t33991Z, BraA09t40347Z, BraA09t40532Z
